Lipid metabolism > fatty acid biosynthesis > fatty acid desaturation > electron supply
Erigeron canadensis, MapMan bin assignment (PLAZA 5.0)

Identifier: 5.1.7.1
Parent bin: Lipid metabolism > fatty acid biosynthesis > fatty acid desaturation
Child terms with annotated genes: Lipid metabolism > fatty acid biosynthesis > fatty acid desaturation > electron supply > NADH:cytochrome-b5 reductase (CBR1) (2); Lipid metabolism > fatty acid biosynthesis > fatty acid desaturation > electron supply > cytochrome electron shuttle hemoprotein (Cyt-b5) (6)

Lipid metabolism > fatty acid biosynthesis > fatty acid desaturation > electron supply > NADH:cytochrome-b5 reductase (CBR1) (2):
ECA248G0272 ECA236G2962

Lipid metabolism > fatty acid biosynthesis > fatty acid desaturation > electron supply > cytochrome electron shuttle hemoprotein (Cyt-b5) (6):
- ECA232G2440
- ECA233G0277
- ECA233G2971
- ECA233G4917
- ECA236G1869
- ECA248G1851
